UDP-N-acetyl-alpha-D-glucosamine biosynthesis in Daphnia magna

Class: Nucleotide-sugar biosynthesis. Proteins placed by automatic annotation (unreviewed entries).

Sub-pathway: N-acetyl-alpha-D-glucosamine 1-phosphate from alpha-D-glucosamine 6-phosphate (route I)
Step 1 of 2: glucosamine-phosphate N-acetyltransferase (EC 2.3.1.4). Genes: APZ42_032298 (A0A164M3D2)
  D-glucosamine 6-phosphate + acetyl-CoA = N-acetyl-D-glucosamine 6-phosphate + CoA + H(+) [RHEA:10292]
Step 2 of 2: phosphoacetylglucosamine mutase (EC 5.4.2.3). Genes: APZ42_017328 (A0A0P6AG10)
  N-acetyl-alpha-D-glucosamine 1-phosphate = N-acetyl-D-glucosamine 6-phosphate [RHEA:23804]

Sub-pathway: alpha-D-glucosamine 6-phosphate from D-fructose 6-phosphate
Step 1 of 1: glutamine--fructose-6-phosphate transaminase (isomerizing) (EC 2.6.1.16). Genes: APZ42_016291 (A0A165ACC9)
  D-fructose 6-phosphate + L-glutamine = D-glucosamine 6-phosphate + L-glutamate [RHEA:13237]
